One subsystem of EMBL GEMs Paracoccus sanguinis DSM 29303, a genome-scale metabolic model of Paracoccus sanguinis DSM 29303: 4 reactions and 1 gene.
The model file names no subsystems; reactions are grouped by the subsystem or pathway that their identifiers have in BiGG, VMH, KEGG or MetaCyc, so a group may be only a fragment of its pathway.

- 2 H2 + NADP+ + Ferredoxin (oxidized form 4:2) <-> 3 H+ + NADPH + Ferredoxin (reduced form 4:2) in the cytosol. Ferredoxin NADPH linked hydrogenase, no gene assigned.
- 4 H+ [cytosol] + 0.5 O2 [cytosol] + 2 Ferrocytochrome C [cytosol] -> H2O [cytosol] + 2 H+ [periplasm] + 2 Ferricytochrome c [cytosol]. Cytochrome-c oxidase (2 protons translocated) periplasm (EC 1.9.3.1), no gene assigned.
- Ferrocytochrome c C42H53FeN8O6S2 + Ferricytochrome c <-> Ferricytochrome b + Ferrocytochrome C in the cytosol. Cytochrome b Cytochrome c electron transfer, encoded by WP_052176609.1.
- Menaquinol 8 [cytosol] + 2 Ferricytochrome b [cytosol] -> Menaquinone 8 [cytosol] + 2 H+ [periplasm] + 2 Ferrocytochrome c C42H53FeN8O6S2 [cytosol]. Cytochrome b Menaquinone oxidoreductase, no gene assigned.

Subsystem: Energy Metabolism